Target: Numb
Organism: Rattus norvegicus (translated from human by orthology)
Identifier: Q2LC85

Regulation collected from pathway and interaction resources:
- A0A8I6G5V3 inhibits Numb [BioGRID, DIP, HINT, HPRD, IntAct, Lit-BM-17, SIGNOR; PMID 22337874, 31451549, 18172499, 12646252, 16678796, 29269425, 9632782, 23252402, 27106262, 28223335]
- Lnx1 inhibits Numb [BioGRID, ELM, HINT, HPRD, SIGNOR, SPIKE; PMID 16002321, 9535908, 9846878, 11782429, 14990566, 16713569]
- A6K1B2 inhibits Numb [HINT, HPRD, Lit-BM-17, SIGNOR; PMID 26451611, 11782429, 11922143, 25814554, 32714586]
- Prkcz (Protein kinase C zeta type) acts on Numb [HPRD, HPRD-phos, IntAct, PhosphoSite, SPIKE, Wang, iPTMnet, phosphoELM; PMID 17203073, 18767875, 21775625]
- A0A8I6APD1 inhibits Numb [HINT, HPRD, SIGNOR, SPIKE; PMID 11752454, 16713569]
- Aak1 activates Numb [PhosphoSite, SIGNOR, iPTMnet, phosphoELM; PMID 18657069]
- Camk1 (Calcium/calmodulin-dependent protein kinase type 1) inhibits Numb [SIGNOR, iPTMnet; PMID 17022975]
- Cdk5 (Cyclin-dependent kinase 5) acts on Numb [REACH, RLIMS-P, iPTMnet; PMID 25403733]
- Egfr acts on Numb [DOMINO, PhosphoPoint, SPIKE; PMID 16273093]
- Msi1 (RNA-binding protein Musashi homolog 1) inhibits Numb [SIGNOR; PMID 20477901]
- Myc (Myc proto-oncogene protein) inhibits Numb [SPIKE; PMID 17093053]
- Prkci (Protein kinase C iota type) inhibits Numb [PhosphoSite, SIGNOR, Wang; PMID 17609107]
- Slc30a9 inhibits Numb [SIGNOR; PMID 11782429]
- Signalling regulators without a cited paper, each activates Numb: Src [Wang]
- A0A0G2JSI8 regulates transcription of Numb [HOCOMOCO, HTRIdb, ReMap, DoRothEA confidence C; PMID 20610535]
- Satb1 represses transcription of Numb [ExTRI, SIGNOR; PMID 23563689]
- Binding partners, no direction known: Ap2a1 [HINT, HPRD, SPIKE; PMID 12942088, 23211419, 17203073]; Eps15 [DOMINO, HINT, HPRD, IntAct, LMPID, SPIKE; PMID 9303539, 23211419, 37219487]; Numb [HINT, NetPath; PMID 29269425, 12682059]; Selp [ELM, LMPID; PMID 19138666]